Organism: Dioscorea dumetorum
Source: MapMan bin assignment (PLAZA 5.0)

Protein (2):
DDU313G0020, DDU512G0385

Protein (2):
DDU097G0013, DDU693G0604

MapMan bin: Photosynthesis > photophosphorylation > linear electron flow > ferredoxin-NADP reductase (FNR) activity > FNR membrane-tethering
Identifier: 1.1.5.2.2
Parent bin: Photosynthesis > photophosphorylation > linear electron flow > ferredoxin-NADP reductase (FNR) activity
Child terms with annotated genes: Photosynthesis > photophosphorylation > linear electron flow > ferredoxin-NADP reductase (FNR) activity > FNR membrane-tethering > FNR-recruitment protein (TROL) (2); Photosynthesis > photophosphorylation > linear electron flow > ferredoxin-NADP reductase (FNR) activity > FNR membrane-tethering > FNR-interacting protein (TIC62) (2)
